Fatty acid beta-oxidation in Mycolicibacterium frederiksbergense

Class: Lipid metabolism. Proteins placed by automatic annotation (unreviewed entries).

Member: 3-hydroxyacyl-CoA dehydrogenase (EC 1.1.1.35). Genes: EXE63_20175 (A0A6H0S8M4)
  a (3S)-3-hydroxyacyl-CoA + NAD(+) = a 3-oxoacyl-CoA + NADH + H(+) [RHEA:22432]
Other members. Genes: EXE63_16880 (A0A6H0S8K3)
